Organism: Ovis aries

Receptors in cell-cell communication lists:
- NOTCH1: listed by ConnectomeDB2025; inferred from the human pair; PMID 16492672

Ligand: MFAP2